Organism: Nocardia mexicana. Proteins placed by automatic annotation (unreviewed entries).

Sub-pathway: AMP from ADP
Step 1 of 1: adenylate kinase (EC 2.7.4.3). Genes: adk (DFR68_11238, A0A370GR20)
  AMP + ATP = 2 ADP [RHEA:12973]

Sub-pathway: AMP from adenine
Step 1 of 1: adenine phosphoribosyltransferase (EC 2.4.2.7). Genes: apt (DFR68_10577, A0A370H300)
  AMP + diphosphate = 5-phospho-alpha-D-ribose 1-diphosphate + adenine [RHEA:16609]

Pathway: AMP biosynthesis via salvage pathway (purine metabolism) in Nocardia mexicana.
